Pathway: Tryptophan metabolism - Williamsia herbipolensis
KEGG pathway whr00380
Organism: Williamsia herbipolensis (Prokaryotes > Bacteria > Actinomycetota > Williamsia)
Derived from the reference map by orthology, which does not show that the pathway is active here.
Class: Metabolism > Amino acid metabolism

## Reactions
- 3-Hydroxy-L-kynurenine => 3-Hydroxyanthranilate. 3-Hydroxy-L-kynurenine + H2O <=> 3-Hydroxyanthranilate + L-Alanine (R02668, EC 3.7.1.3). Catalysed by kynureninase: kynU (OG579_18960).
- 3-Hydroxyanthranilate => Cinnavalininate. 2 3-Hydroxyanthranilate + 4 Oxygen <=> Cinnavalininate + 2 Superoxide + 2 Hydrogen peroxide + 2 H+ (R02670, EC 1.11.1.21, 1.11.1.6). Catalysed by catalase: OG579_14260; catalase-peroxidase: katG (OG579_09355), katG (OG579_11935).
- Indole-3-acetaldehyde => Indole-3-acetate. Indole-3-acetaldehyde + NAD+ + H2O <=> Indole-3-acetate + NADH + H+ (R02678, EC 1.2.1.3). Catalysed by aldehyde dehydrogenase (NAD+): OG579_17395, OG579_07810, OG579_09160.
- (Indol-3-yl)acetamide => Indole-3-acetate. (Indol-3-yl)acetamide + H2O <=> Indole-3-acetate + Ammonia (R03096, EC 3.5.1.4). Catalysed by amidase: OG579_15730, OG579_19120, OG579_04610, OG579_09580, OG579_09915.
- L-Formylkynurenine => Formylanthranilate. L-Formylkynurenine + H2O <=> Formylanthranilate + L-Alanine (R03936, EC 3.7.1.3). Catalysed by kynureninase: kynU.
- L-Kynurenine => Anthranilate. L-Kynurenine + H2O <=> Anthranilate + L-Alanine (R00987, EC 3.7.1.3). Catalysed by kynureninase: kynU.
- 2-Oxoadipate => Glutaryl-CoA. 2-Oxoadipate + CoA + NAD+ <=> Glutaryl-CoA + CO2 + NADH + H+ (R01933, EC 1.2.1.-). Catalysed by dihydrolipoyl dehydrogenase: lpdA (OG579_16610).
- Glutaryl-CoA => Crotonoyl-CoA. Glutaryl-CoA + Electron-transferring flavoprotein <=> Crotonoyl-CoA + Reduced electron-transferring flavoprotein + CO2 (R02488, EC 1.3.8.6). Catalysed by glutaryl-CoA dehydrogenase: OG579_15890.
- Crotonoyl-CoA => (S)-3-Hydroxybutanoyl-CoA. (S)-3-Hydroxybutanoyl-CoA <=> Crotonoyl-CoA + H2O (R03026, EC 4.2.1.17). Catalysed by enoyl-CoA hydratase: OG579_05745; 3-hydroxyacyl-CoA dehydrogenase / enoyl-CoA hydratase / 3-hydroxybutyryl-CoA epimerase: OG579_10995.
- (S)-3-Hydroxybutanoyl-CoA => Acetoacetyl-CoA. (S)-3-Hydroxybutanoyl-CoA + NAD+ <=> Acetoacetyl-CoA + NADH + H+ (R01975, EC 1.1.1.35). Catalysed by 3-hydroxyacyl-CoA dehydrogenase / enoyl-CoA hydratase / 3-hydroxybutyryl-CoA epimerase: OG579_10995.
- Acetoacetyl-CoA => Acetyl-CoA. 2 Acetyl-CoA <=> CoA + Acetoacetyl-CoA (R00238, EC 2.3.1.9). Catalysed by acetyl-CoA C-acetyltransferase: OG579_20665, OG579_00050, OG579_09310, OG579_09330, OG579_09475, OG579_10660, OG579_11000, OG579_11760.
- 5-Hydroxyindoleacetaldehyde => 5-Hydroxyindoleacetate. 5-Hydroxyindoleacetaldehyde + NAD+ + H2O <=> 5-Hydroxyindoleacetate + H+ + NADH (R04903, EC 1.2.1.3). Catalysed by aldehyde dehydrogenase (NAD+): OG579_17395, OG579_07810, OG579_09160.
